# Methane metabolism - Coraliomargarita algicola
KEGG pathway calg00680
Organism: Coraliomargarita algicola (Prokaryotes > Bacteria > Verrucomicrobiota > Coraliomargarita)
The steps and any description are KEGG's general ones. This genome's genes are matched to them by orthology.
Only part of this genome's gene assignments is listed here.
Class: Metabolism > Energy metabolism

Methane is metabolized principally by methanotrophs and methanogens in the global carbon cycle. Methanotrophs consume methane as the only source of carbon, while methanogens produce methane as a metabolic byproduct. Methylotrophs, which are microorganisms that can obtain energy for growth by oxidizing one-carbon compounds, such as methanol and methane, are situated between methanotrophs and methanogens. Methanogens can obtain energy for growth by converting a limited number of substrates to methane under anaerobic conditions. Three types of methanogenic pathways are known: CO2 to methane, methanol to methane, and acetate to methane. Methanogens use 2-mercaptoethanesulfonate (CoM; coenzyme M) as the terminal methyl carrier in methanogenesis and have four enzymes for CoM biosynthesis. Coenzyme B-Coenzyme M heterodisulfide reductase (Hdr), requiring for the final reaction steps of methanogenic pathway, is divided into two types: cytoplasmic HdrABC in most methanogens and membrane-bound HdrED in Methanosarcina species. In methanotrophs and methyltrophs methane is oxidized to form formaldehyde, which is at the diverging point for further oxidation to CO2 for energy source and assimilation for biosynthesis. There are three pathways that convert formaldehyde to C2 or C3 compounds: serine pathway, ribulose monophosphate pathway, and xylulose monophosphate pathway. The first two pathways are found in prokaryotes and the third is found in yeast. As a special case of methylotrophs, various amines can be used as carbon sources in trimethylamine metabolism.

Formaldehyde assimilation, ribulose monophosphate pathway (module M00345, partly present)
(1) D-Ribulose 5-phosphate + Formaldehyde => D-arabino-Hex-3-ulose 6-phosphate. Reaction R05338.
(2) D-arabino-Hex-3-ulose 6-phosphate => D-Fructose 6-phosphate. Reaction R05339.
(3) D-Fructose 6-phosphate => D-Fructose 1,6-bisphosphate. ATP + D-Fructose 6-phosphate <=> ADP + D-Fructose 1,6-bisphosphate (R00756, EC 2.7.1.11). Catalysed by ATP-dependent phosphofructokinase / diphosphate-dependent phosphofructokinase: SH580_10620.
(4) D-Fructose 1,6-bisphosphate <=> D-Glyceraldehyde 3-phosphate. D-Fructose 1,6-bisphosphate <=> Glycerone phosphate + D-Glyceraldehyde 3-phosphate (R01068, EC 4.1.2.13). Catalysed by fructose-bisphosphate aldolase, class II: fbaA (SH580_10740).

Further reactions
Glycine => L-Serine. 5,10-Methylenetetrahydrofolate + Glycine + H2O <=> Tetrahydrofolate + L-Serine (R00945, EC 2.1.2.1). Catalysed by glycine hydroxymethyltransferase: glyA (SH580_09500).
2-Phospho-D-glycerate <=> Phosphoenolpyruvate. 2-Phospho-D-glycerate <=> Phosphoenolpyruvate + H2O (R00658, EC 4.2.1.11). Catalysed by enolase 1/2/3: eno (SH580_04275).
Acetate <=> Acetyl-CoA. ATP + Acetate + CoA <=> AMP + Diphosphate + Acetyl-CoA (R00235, EC 6.2.1.1). Catalysed by acetyl-CoA synthetase: acs (SH580_21100).
O-Phospho-L-serine => L-Serine. O-Phospho-L-serine + H2O <=> L-Serine + Orthophosphate (R00582, EC 3.1.3.3). Catalysed by phosphoserine / homoserine phosphotransferase: thrH (SH580_12610).
L-Serine => 5,10-Methylenetetrahydromethanopterin. L-Serine + 5,6,7,8-Tetrahydromethanopterin <=> 5,10-Methylenetetrahydromethanopterin + Glycine + H2O (R09099, EC 2.1.2.1). Catalysed by glycine hydroxymethyltransferase: glyA.
2-Phospho-D-glycerate <=> 3-Phospho-D-glycerate (R01518, EC 5.4.2.12). Catalysed by 2,3-bisphosphoglycerate-independent phosphoglycerate mutase: gpmI (SH580_21905).
